Pathway: O-Antigen nucleotide sugar biosynthesis - Shewanella sp. FDAARGOS_354
KEGG pathway shf00541
Organism: Shewanella sp. FDAARGOS_354 (Prokaryotes > Bacteria > other Gammaproteobacteria > Shewanella)
Genes are placed on KEGG's reference pathway by orthology. The organism may not use every step.
Class: Metabolism > Glycan biosynthesis and metabolism

CMP-KDO biosynthesis, ribulose-5P => CMP-KDO (module M00063, complete in this genome)
Step 1: D-Ribulose 5-phosphate <=> D-Arabinose 5-phosphate. D-Arabinose 5-phosphate <=> D-Ribulose 5-phosphate (R01530, EC 5.3.1.13). Catalysed by arabinose-5-phosphate isomerase: CEQ32_19815.
Step 2: D-Arabinose 5-phosphate => 3-Deoxy-D-manno-octulosonate 8-phosphate. 3-Deoxy-D-manno-octulosonate 8-phosphate + Orthophosphate <=> Phosphoenolpyruvate + D-Arabinose 5-phosphate + H2O (R03254, EC 2.5.1.55). Catalysed by 2-dehydro-3-deoxyphosphooctonate aldolase (KDO 8-P synthase): CEQ32_20320.
Step 3: 3-Deoxy-D-manno-octulosonate 8-phosphate => 3-Deoxy-D-manno-octulosonate. 3-Deoxy-D-manno-octulosonate 8-phosphate + H2O <=> 3-Deoxy-D-manno-octulosonate + Orthophosphate (R03350, EC 3.1.3.45). Catalysed by 3-deoxy-D-manno-octulosonate 8-phosphate phosphatase (KDO 8-P phosphatase): kdsC (CEQ32_19810).
Step 4: 3-Deoxy-D-manno-octulosonate => CMP-3-deoxy-D-manno-octulosonate. CTP + 3-Deoxy-D-manno-octulosonate <=> Diphosphate + CMP-3-deoxy-D-manno-octulosonate (R03351, EC 2.7.7.38). Catalysed by 3-deoxy-manno-octulosonate cytidylyltransferase (CMP-KDO synthetase): kdsB (CEQ32_05215).

dTDP-L-Rha biosynthesis, Glc-1P => dTDP-L-Rha (module M00793, complete in this genome)
Step 1: D-Glucose 1-phosphate => dTDP-glucose. dTTP + D-Glucose 1-phosphate <=> Diphosphate + dTDP-glucose (R02328, EC 2.7.7.24). Catalysed by glucose-1-phosphate thymidylyltransferase: rfbA (CEQ32_00465), rfbA (CEQ32_00915).
Step 2: dTDP-glucose => dTDP-4-oxo-6-deoxy-D-glucose. dTDP-glucose <=> dTDP-4-oxo-6-deoxy-D-glucose + H2O (R06513, EC 4.2.1.46). Catalysed by dTDP-glucose 4,6-dehydratase: rfbB (CEQ32_00460), rfbB (CEQ32_00880).
Step 3: dTDP-4-oxo-6-deoxy-D-glucose <=> dTDP-4-dehydro-beta-L-rhamnose (R06514, EC 5.1.3.13). Catalysed by dTDP-4-dehydrorhamnose 3,5-epimerase: rfbC (CEQ32_00920).
Step 4: dTDP-4-dehydro-beta-L-rhamnose => dTDP-L-rhamnose. dTDP-L-rhamnose + NADP+ <=> dTDP-4-dehydro-beta-L-rhamnose + NADPH + H+ (R02777, EC 1.1.1.133). Catalysed by dTDP-4-dehydrorhamnose reductase: rfbD (CEQ32_07925), CEQ32_18905.

UDP-GalNAcA biosynthesis, UDP-GlcNAc => UDP-GalNAcA (module M01036, complete in this genome)
Step 1: UDP-N-acetyl-alpha-D-glucosamine => UDP-N-acetyl-2-amino-2-deoxy-D-glucuronate. UDP-N-acetyl-alpha-D-glucosamine + 2 NAD+ + H2O <=> UDP-N-acetyl-2-amino-2-deoxy-D-glucuronate + 2 NADH + 2 H+ (R00421, EC 1.1.1.136). Catalysed by UDP-N-acetyl-D-glucosamine/UDP-N-acetyl-D-galactosamine dehydrogenase: CEQ32_00450.
Step 2: UDP-N-acetyl-2-amino-2-deoxy-D-glucuronate <=> UDP-N-acetyl-D-galactosaminuronic acid (R08706, EC 5.1.3.45). Catalysed by UDP-N-acetylglucosamine/UDP-N-acetyl-alpha-D-glucosaminouronate 4-epimerase: CEQ32_00455.
Step 3: From the substrate of step 1: UDP-N-acetyl-alpha-D-glucosamine <=> UDP-N-acetyl-D-galactosamine (R00418, EC 5.1.3.7). Catalysed by UDP-N-acetylglucosamine/UDP-N-acetyl-alpha-D-glucosaminouronate 4-epimerase: CEQ32_00455.
Step 4: UDP-N-acetyl-D-galactosamine => UDP-N-acetyl-D-galactosaminuronic acid. UDP-N-acetyl-D-galactosamine + 2 NAD+ + H2O <=> UDP-N-acetyl-D-galactosaminuronic acid + 2 NADH + 2 H+ (R06894, EC 1.1.1.-). Catalysed by UDP-N-acetyl-D-glucosamine/UDP-N-acetyl-D-galactosamine dehydrogenase: CEQ32_00450.

UDP-QuiNAc biosynthesis, UDP-GlcNAc => UDP-QuiNAc (module M01009, complete in this genome)
Step 1: UDP-N-acetyl-alpha-D-glucosamine => UDP-2-acetamido-4-dehydro-2,6-dideoxyglucose. UDP-N-acetyl-alpha-D-glucosamine <=> UDP-2-acetamido-4-dehydro-2,6-dideoxyglucose + H2O (R10266, EC 4.2.1.135). Catalysed by UDP-N-acetylglucosamine 4,6-dehydratase: CEQ32_00550.
Step 2: UDP-2-acetamido-4-dehydro-2,6-dideoxyglucose => UDP-2-acetamido-2,6-dideoxy-alpha-D-glucose. UDP-2-acetamido-4-dehydro-2,6-dideoxyglucose + NADPH + H+ <=> UDP-2-acetamido-2,6-dideoxy-alpha-D-glucose + NADP+ (R12556, EC 1.1.1.426). Catalysed by UDP-N-acetyl-alpha-D-quinovosamine dehydrogenase: CEQ32_00540. Alternatively: UDP-2-acetamido-4-dehydro-2,6-dideoxyglucose + NADH + H+ <=> UDP-2-acetamido-2,6-dideoxy-alpha-D-glucose + NAD+ (R12760, EC 1.1.1.426). Catalysed by UDP-N-acetyl-alpha-D-quinovosamine dehydrogenase: CEQ32_00540.

UDP-ManNAcA biosynthesis, UDP-GlcNAc => UDP-ManNAcA (module M01014, complete in this genome)
Step 1: UDP-N-acetyl-alpha-D-glucosamine <=> UDP-N-acetyl-D-mannosamine (R00420, EC 5.1.3.14). Catalysed by UDP-N-acetylglucosamine 2-epimerase (non-hydrolysing): CEQ32_00440.
Step 2: UDP-N-acetyl-D-mannosamine => UDP-N-acetyl-D-mannosaminouronate. UDP-N-acetyl-D-mannosamine + 2 NAD+ + H2O <=> UDP-N-acetyl-D-mannosaminouronate + 2 NADH + 2 H+ (R03317, EC 1.1.1.336). Catalysed by UDP-N-acetyl-D-mannosaminuronic acid dehydrogenase: CEQ32_00445.

ADP-LDmanHep biosynthesis, sedoheptulose-7P => ADP-LDmanHep (module M00064, partly present)
Step 1: Sedoheptulose 7-phosphate <=> D-glycero-beta-D-manno-Heptose 7-phosphate (R05645, EC 5.3.1.28). Catalysed by D-sedoheptulose 7-phosphate isomerase: CEQ32_17605.
Step 2: D-glycero-beta-D-manno-Heptose 7-phosphate => D-glycero-beta-D-manno-Heptose 1,7-bisphosphate. ATP + D-glycero-beta-D-manno-Heptose 7-phosphate <=> ADP + D-glycero-beta-D-manno-Heptose 1,7-bisphosphate (R05646, EC 2.7.1.167). Catalysed by D-beta-D-heptose 7-phosphate kinase / D-beta-D-heptose 1-phosphate adenosyltransferase: CEQ32_20715.
Step 3: D-glycero-beta-D-manno-Heptose 1,7-bisphosphate => D-glycero-beta-D-manno-Heptose 1-phosphate. D-glycero-beta-D-manno-Heptose 1,7-bisphosphate + H2O <=> D-glycero-beta-D-manno-Heptose 1-phosphate + Orthophosphate (R05647, EC 3.1.3.82). Catalysed by D-glycero-D-manno-heptose 1,7-bisphosphate phosphatase: CEQ32_02200.
Step 4: D-glycero-beta-D-manno-Heptose 1-phosphate => ADP-D-glycero-beta-D-manno-heptose. ATP + D-glycero-beta-D-manno-Heptose 1-phosphate <=> Diphosphate + ADP-D-glycero-beta-D-manno-heptose (R05644, EC 2.7.7.70). Catalysed by D-beta-D-heptose 7-phosphate kinase / D-beta-D-heptose 1-phosphate adenosyltransferase: CEQ32_20715.
Step 5: ADP-D-glycero-beta-D-manno-heptose => ADP-L-glycero-beta-D-manno-heptose. Reaction R05176. No gene is listed for this step.

GDP-DDmanHep biosynthesis, sedoheptulose-7P => GDP-DDmanHep (module M01028, partly present)
Step 1: Sedoheptulose 7-phosphate <=> D-glycero-alpha-D-manno-Heptose 7-phosphate (R09769, EC 5.3.1.28). Catalysed by D-sedoheptulose 7-phosphate isomerase: CEQ32_17605.
Step 2: D-glycero-alpha-D-manno-Heptose 7-phosphate => D-glycero-alpha-D-manno-Heptose 1,7-bisphosphate. Reaction R09770. No gene is listed for this step.
Step 3: D-glycero-alpha-D-manno-Heptose 1,7-bisphosphate => D-glycero-alpha-D-manno-Heptose 1-phosphate. D-glycero-alpha-D-manno-Heptose 1,7-bisphosphate + H2O <=> D-glycero-alpha-D-manno-Heptose 1-phosphate + Orthophosphate (R09771, EC 3.1.3.83). Catalysed by D-glycero-D-manno-heptose 1,7-bisphosphate phosphatase: CEQ32_02200.
Step 4: D-glycero-alpha-D-manno-Heptose 1-phosphate => GDP-D-glycero-alpha-D-manno-heptose. Reaction R09772. No gene is listed for this step.

Further reactions
* UDP-N-acetyl-alpha-D-glucosamine => UDP-2-acetamido-2,6-dideoxy-beta-L-arabino-hexos-4-ulose. UDP-N-acetyl-alpha-D-glucosamine <=> UDP-2-acetamido-2,6-dideoxy-beta-L-arabino-hexos-4-ulose + H2O (R09697, EC 4.2.1.115). Catalysed by UDP-N-acetylglucosamine 4,6-dehydratase: pseB (CEQ32_00035).
* UDP-glucose => UDP-glucuronate. UDP-glucose + H2O + 2 NAD+ <=> UDP-glucuronate + 2 NADH + 2 H+ (R00286, EC 1.1.1.22). Catalysed by UDPglucose 6-dehydrogenase: CEQ32_15940.
* D-Glucose 1-phosphate <=> UDP-glucose. UTP + D-Glucose 1-phosphate <=> Diphosphate + UDP-glucose (R00289, EC 2.7.7.9). Catalysed by UTP--glucose-1-phosphate uridylyltransferase: galU (CEQ32_07875).
* N-Acetyl-alpha-D-glucosamine 1-phosphate => UDP-N-acetyl-alpha-D-glucosamine. UTP + N-Acetyl-alpha-D-glucosamine 1-phosphate <=> Diphosphate + UDP-N-acetyl-alpha-D-glucosamine (R00416, EC 2.7.7.23). Catalysed by bifunctional UDP-N-acetylglucosamine pyrophosphorylase / glucosamine-1-phosphate N-acetyltransferase: glmU (CEQ32_16145).

Compounds on the reference map, across all species
UDP-glucose; UDP-N-acetyl-alpha-D-glucosamine; GDP-mannose; D-Glucose 1-phosphate; CMP-N-acetylneuraminate; UDP-glucuronate; D-Ribulose 5-phosphate; UDP-N-acetyl-D-galactosamine; N-Acetylneuraminate; D-Mannose 6-phosphate; GDP-L-fucose; CDP-glucose; D-Mannose 1-phosphate; N-Acetyl-D-mannosamine; dTDP-4-dehydro-beta-L-rhamnose; dTDP-glucose; Ferricytochrome b5; Ferrocytochrome b5; D-Arabinose 5-phosphate; UDP-N-acetyl-D-mannosamine; 3-Deoxy-D-manno-octulosonate; CDP-4-dehydro-6-deoxy-D-glucose; GDP-4-dehydro-6-deoxy-D-mannose; CDP-abequose; UDP-L-rhamnose; UDP-L-iduronate; GDP-6-deoxy-D-talose; GDP-6-deoxy-D-mannose; dTDP-6-deoxy-beta-L-talose; dTDP-L-rhamnose; N-Glycoloyl-neuraminate; CDP-3,6-dideoxy-D-glucose; CDP-3,6-dideoxy-D-mannose; CMP-N-glycoloylneuraminate; UDP-4-dehydro-6-deoxy-D-glucose; CMP-3-deoxy-D-manno-octulosonate; N-Acetyl-D-mannosamine 6-phosphate; dTDP-4-amino-4,6-dideoxy-D-glucose; CDP-4-dehydro-3,6-dideoxy-D-glucose; dTDP-4-amino-4,6-dideoxy-D-galactose; 3-Deoxy-D-manno-octulosonate 8-phosphate; N-Acetyl-alpha-D-glucosamine 1-phosphate; UDP-N-acetyl-2-amino-2-deoxy-D-glucuronate; UDP-2-acetamido-4-dehydro-2,6-dideoxyglucose; UDP-2-acetamido-4-amino-2,4,6-trideoxy-alpha-D-glucose; Sedoheptulose 7-phosphate; dTDP-4-acetamido-4,6-dideoxy-D-glucose; UDP-N-acetyl-D-mannosaminouronate; N-Acetylneuraminate 9-phosphate; ADP-D-glycero-beta-D-manno-heptose; ADP-L-glycero-beta-D-manno-heptose; dTDP-D-fucose; D-glycero-beta-D-manno-Heptose 7-phosphate; D-glycero-beta-D-manno-Heptose 1-phosphate; D-glycero-beta-D-manno-Heptose 1,7-bisphosphate; dTDP-4-oxo-6-deoxy-D-glucose; dTDP-3-oxo-6-deoxy-D-glucose; dTDP-3-amino-3,6-dideoxy-D-glucose; UDP-N-acetyl-D-galactosaminuronic acid; UDP-L-Ara4N; UDP-L-Ara4FN; UDP-L-Ara4O; Undecaprenyl phosphate alpha-L-Ara4FN; Undecaprenyl phosphate alpha-L-Ara4N; CDP-4-dehydro-3,6-dideoxy-D-glucose epimer; CDP-ascarylose; UDP-4-keto-rhamnose; UDP-2,3-diacetamido-2,3-dideoxy-alpha-D-glucuronate; UDP-2,3-diacetamido-2,3-dideoxy-alpha-D-mannuronate; UDP-2-acetamido-2,6-dideoxy-beta-L-arabino-hexos-4-ulose; D-glycero-alpha-D-manno-Heptose 7-phosphate; D-glycero-alpha-D-manno-Heptose 1,7-bisphosphate; D-glycero-alpha-D-manno-Heptose 1-phosphate; GDP-D-glycero-alpha-D-manno-heptose; dTDP-3-amino-3,6-dideoxy-alpha-D-galactopyranose; dTDP-3-dehydro-6-deoxy-alpha-D-galactopyranose; UDP-4-amino-4,6-dideoxy-N-acetyl-beta-L-altrosamine; UDP-2,4-bis(acetamido)-2,4,6-trideoxy-beta-L-altropyranose; 2,4-Bis(acetamido)-2,4,6-trideoxy-beta-L-altropyranose; Pseudaminic acid; CMP-pseudaminic acid; dTDP-3-acetamido-3,6-dideoxy-alpha-D-galactopyranose; UDP-N,N'-diacetylbacillosamine; UDP-2-acetamido-3-amino-2,3-dideoxy-alpha-D-glucuronate; UDP-2-acetamido-2-deoxy-alpha-D-ribo-hex-3-uluronate; dTDP-4-acetamido-4,6-dideoxy-alpha-D-galactose; N,N'-Diacetyllegionaminate; CMP-N,N'-diacetyllegionaminate; 2,4-Diacetamido-2,4,6-trideoxy-D-mannopyranose; GDP-4-dehydro-3,6-dideoxy-alpha-D-mannose; GDP-beta-L-colitose; GDP-4-amino-4,6-dideoxy-alpha-D-mannose; GDP-4-acetamido-4,6-dideoxy-alpha-D-mannose; dTDP-alpha-D-fucofuranose; UDP-2-acetamido-2,6-dideoxy-beta-L-talose; UDP-2-acetamido-2,6-dideoxy-beta-L-lyxo-4-hexulose; UDP-N-acetyl-beta-L-fucosamine; 3-Deoxy-D-glycero-D-galacto-non-2-ulopyranosonate; 3-Deoxy-D-glycero-D-galacto-non-2-ulopyranosonate 9-phosphate; CMP-3-deoxy-D-glycero-D-galacto-non-2-ulopyranosonate; UDP-2-acetamido-2-deoxy-alpha-D-galacturonamide; UDP-2,3-dideoxy-2-acetamido-3-acetamidino-alpha-D-mannuronic acid; UDP-2-acetamido-4-(D-alanylamino)-2,4,6-trideoxy-alpha-D-glucopyranose; UDP-2-acetamido-4-(D-alanylamino)-2,4,6-trideoxy-alpha-D-mannopyranose; 2-Acetamido-4-(D-alanylamino)-2,4,6-trideoxy-D-mannopyranose; 5-N-Acetyl-7-N-(D-alanyl)-legionaminic acid; CMP-5-N-acetyl-7-N-(D-alanyl)-legionaminic acid; UDP-2,4-diacetamido-2,4,6-trideoxy-beta-L-idose; UDP-2,4-diacetamido-2,4,6-trideoxy-beta-L-gulose; 2,4-Diacetamido-2,4,6-trideoxy-beta-L-gulose; 5,7-Diacetamido-3,5,7,9-tetradeoxy-L-glycero-D-galacto-non-2-ulosonic acid; CMP-5,7-diacetamido-3,5,7,9-tetradeoxy-L-glycero-D-galacto-non-2-ulosonic acid; dTDP-3-acetamido-3,6-dideoxy-alpha-D-glucose; UDP-2-acetamido-2,6-dideoxy-alpha-D-galactose; UDP-2-acetamido-2,6-dideoxy-alpha-D-glucose; UDP-2,6-dideoxy-2-acetamidino-beta-L-galactose; UDP-4-amino-4,6-dideoxy-N-acetyl-beta-L-idosamine; GDP-N-formyl-alpha-D-perosamine; UDP-2-acetamido-4-amino-2,4,6-trideoxy-D-galactose; UDP-2-acetamido-2-deoxy-L-altruronic acid; UDP-N-acetyl-alpha-D-xylosamine; UDP-yelosamine

Modules complete in this genome
* CMP-KDO biosynthesis, ribulose-5P => CMP-KDO (M00063)
* dTDP-L-Rha biosynthesis, Glc-1P => dTDP-L-Rha (M00793)
* UDP-GalNAcA biosynthesis, UDP-GlcNAc => UDP-GalNAcA (M01036)
* UDP-QuiNAc biosynthesis, UDP-GlcNAc => UDP-QuiNAc (M01009)
* UDP-ManNAcA biosynthesis, UDP-GlcNAc => UDP-ManNAcA (M01014)

Related pathways
* Pentose phosphate pathway; Fructose and mannose metabolism; Amino sugar and nucleotide sugar metabolism; Lipopolysaccharide biosynthesis
